# Protein biosynthesis > organelle machinery > plastidial ribosome > large ribosomal subunit proteome > component psRPL35

Organism: Carica papaya
Source: MapMan bin assignment (PLAZA 5.0)

Genes assigned to this bin (1):
- Cpa.g.sc199.16

Identifier: 17.7.2.1.30
Parent bin: Protein biosynthesis > organelle machinery > plastidial ribosome > large ribosomal subunit proteome
